Amino acid metabolism > degradation > gamma-aminobutyrate (GABA) > gamma-aminobutyric acid pyruvate transaminase
Solanum lycopersicum, MapMan bin assignment (PLAZA 5.0)

Identifier: 4.2.2.1
Parent bin: Amino acid metabolism > degradation > gamma-aminobutyrate (GABA)

Genes assigned to this bin (4):
- GABA-TP1 (gamma-aminobutyrate transaminase subunit precursor isozyme 1)
- GABA-TP2 (gamma aminobutyrate transaminase 2)
- GABA-TP3 (gamma-aminobutyrate transaminase subunit precursor isozyme 3)
- LOC101258391 (vanillin aminotransferase)
